Organism: Schaalia canis. Proteins placed by automatic annotation (unreviewed entries).

Sub-pathway: (S)-malate from fumarate
Step 1 of 1: fumarate hydratase (EC 4.2.1.2). Genes: fumC (EII11_04725, A0A3P1SF00)
  (S)-malate = fumarate + H2O [RHEA:12460]

Sub-pathway: isocitrate from oxaloacetate
Step 1 of 2: citrate synthase (unknown stereospecificity) (EC 2.3.3.16); citrate (Si)-synthase (EC 2.3.3.1). Genes: EII11_04245 (A0A3P1SEQ0)
  oxaloacetate + acetyl-CoA + H2O = citrate + CoA + H(+) [RHEA:16845]
Step 2 of 2: aconitate hydratase (EC 4.2.1.3). Genes: acnA (EII11_01140, A0A3P1SH64)
  citrate = D-threo-isocitrate [RHEA:10336]

Sub-pathway: succinyl-CoA from 2-oxoglutarate (dehydrogenase route)
Step 1 of 1: dihydrolipoyllysine-residue succinyltransferase (EC 2.3.1.61); oxoglutarate dehydrogenase (succinyl-transferring) (EC 1.2.4.2). Genes: EII11_07745 (A0A3P1SDD0)
  N(6)-[(R)-dihydrolipoyl]-L-lysyl-[protein] + succinyl-CoA = N(6)-[(R)-S(8)-succinyldihydrolipoyl]-L-lysyl-[protein] + CoA [RHEA:15213]
  N(6)-[(R)-lipoyl]-L-lysyl-[protein] + 2-oxoglutarate + H(+) = N(6)-[(R)-S(8)-succinyldihydrolipoyl]-L-lysyl-[protein] + CO2 [RHEA:12188]

Sub-pathway: succinate from succinyl-CoA (ligase route)
Step 1 of 1: succinate--CoA ligase (ADP-forming) (EC 6.2.1.5); succinate--CoA ligase (GDP-forming) (EC 6.2.1.4). Genes: sucC (EII11_09300, A0A3P1SC33), sucD (EII11_09305, A0A3P1SCC6)
  succinate + ATP + CoA = succinyl-CoA + ADP + phosphate [RHEA:17661]
  GTP + succinate + CoA = succinyl-CoA + GDP + phosphate [RHEA:22120]

Pathway: tricarboxylic acid cycle (carbohydrate metabolism) in Schaalia canis.
